Clusters of the STRING functional association network
Organism: Oryza meridionalis

Mixed, incl. TLC domain-containing protein At5g14285-like, and Transcription factor BRX N-terminal domain: A0A0E0CDC0, A0A0E0DIH4, A0A0E0DKM0, A0A0E0DQY5, A0A0E0DRR4, A0A0E0DWP4, A0A0E0DXH1, A0A0E0E3W2, A0A0E0EFJ2, A0A0E0F714, A0A0E0FAS9, A0A0E0FCS0
Mixed, incl. PGBD superfamily, and TLC domain-containing protein At5g14285-like: A0A0E0DKM0, A0A0E0E3W2, A0A0E0F714, A0A0E0FAS9, A0A0E0FCS0
Mixed, incl. Glycosyltransferase BC10-like, and Negative regulation of organ growth: A0A0E0CUJ5, A0A0E0CVR6, A0A0E0CXZ8, A0A0E0D421, A0A0E0DKL2, A0A0E0DWU4, A0A0E0E1K1, A0A0E0E7K6, A0A0E0EFU8, A0A0E0EQE2, A0A0E0EUJ0, A0A0E0FBB8
Mixed, incl. DTW domain-containing protein DTWD2/TAPT, and Fasciclin-like arabinogalactan protein: A0A0E0CUJ5, A0A0E0CVR6, A0A0E0CXZ8, A0A0E0DKL2, A0A0E0E1K1, A0A0E0EQE2, A0A0E0FBB8
Mostly uncharacterized, incl. Protein of unknown function DUF1442, and IRK-interacting protein-like: A0A0E0C4S5, A0A0E0C7I0, A0A0E0CK36, A0A0E0CN92, A0A0E0CTC3, A0A0E0CV79, A0A0E0CY22, A0A0E0D0B3, A0A0E0D9B1, A0A0E0DKN0, A0A0E0DTH1, A0A0E0E3T0, A0A0E0EAF7, A0A0E0EMQ7, A0A0E0ESP4, A0A0E0ESS3, A0A0E0F3E2
Mostly uncharacterized, incl. IRK-interacting protein-like, and Exine: A0A0E0C7I0, A0A0E0CN92, A0A0E0CY22, A0A0E0D0B3, A0A0E0D9B1, A0A0E0DKN0, A0A0E0DTH1, A0A0E0E3T0, A0A0E0EMQ7, A0A0E0ESS3, A0A0E0F3E2
Mixed, incl. IRK-interacting protein-like, and Protein NDR1-like: A0A0E0CN92, A0A0E0CY22, A0A0E0DKN0, A0A0E0E3T0, A0A0E0F3E2
SAC3/GANP/THP3, conserved domain, and LIM-domain binding protein: A0A0E0CD15, A0A0E0CL34, A0A0E0DSL1, A0A0E0ERI7, A0A0E0F3C9
Mostly uncharacterized, incl. Kelch, and Nucleoside transporter: A0A0E0CHF9, A0A0E0CHL3, A0A0E0CX12, A0A0E0CZ55, A0A0E0DA47, A0A0E0DFC0, A0A0E0DRU3, A0A0E0DUI4, A0A0E0ED11, A0A0E0EDU4, A0A0E0ENS2, A0A0E0EUJ1, A0A0E0EXN2, A0A0E0F989, A0A0E0F9A9, A0A0E0FBK5, A0A0E0FD05, A0A0E0FDI8
Mostly uncharacterized, incl. RING-H2 finger protein ATL67-70, and Cystatin-like domain: A0A0E0CHF9, A0A0E0CX12, A0A0E0CZ55, A0A0E0DA47, A0A0E0DFC0, A0A0E0DRU3, A0A0E0DUI4, A0A0E0ENS2, A0A0E0EUJ1, A0A0E0EXN2, A0A0E0F989, A0A0E0F9A9
Mixed, incl. RING-H2 finger protein ATL67-70, and Pleckstrin homology domain: A0A0E0CHF9, A0A0E0DRU3, A0A0E0EUJ1, A0A0E0F989, A0A0E0F9A9
Mixed, incl. Nucleoside transporter, and S-type anion channel: A0A0E0CHL3, A0A0E0ED11, A0A0E0EDU4, A0A0E0FBK5, A0A0E0FD05, A0A0E0FDI8
Mixed, incl. TTHA0068-like superfamily, and Polymerase, nucleotidyl transferase domain: A0A0E0C6Q5, A0A0E0D4E4, A0A0E0DTF8, A0A0E0E3W7, A0A0E0F251, A0A0E0F8W2
Mixed, incl. Probable calcium-binding protein CML48/49/50, and TRAM/LAG1/CLN8 homology domain: A0A0E0BZM4, A0A0E0C879, A0A0E0CHM6, A0A0E0CQH3, A0A0E0CVP2, A0A0E0D476, A0A0E0DQX6, A0A0E0DT73, A0A0E0DTS4, A0A0E0DUT4, A0A0E0E5X3, A0A0E0EBQ2, A0A0E0EGC5, A0A0E0EKZ0, A0A0E0EP05, A0A0E0EU81, A0A0E0EXT6, A0A0E0F975, A0A0E0F9C5
Mixed, incl. Probable calcium-binding protein CML48/49/50, and Calcium-dependent cysteine-type endopeptidase activity: A0A0E0BZM4, A0A0E0C879, A0A0E0CHM6, A0A0E0CQH3, A0A0E0CVP2, A0A0E0D476, A0A0E0DQX6, A0A0E0DT73, A0A0E0DTS4, A0A0E0EGC5, A0A0E0EP05, A0A0E0EXT6, A0A0E0F975, A0A0E0F9C5
Probable calcium-binding protein CML48/49/50, and Calcium-dependent cysteine-type endopeptidase activity: A0A0E0CHM6, A0A0E0CQH3, A0A0E0EGC5, A0A0E0EP05, A0A0E0F975, A0A0E0F9C5
Mixed, incl. Cell-cell adhesion, and GBF-interacting protein 1, N-terminal: A0A0E0BZQ5, A0A0E0D6D5, A0A0E0DBG4, A0A0E0EPZ2, A0A0E0EQ30
ShKT domain, and TRAM/LAG1/CLN8 homology domain: A0A0E0C879, A0A0E0CVP2, A0A0E0D476, A0A0E0DTS4, A0A0E0EXT6
Mixed, incl. Rdx family, and Endoplasmic reticulum calcium ion homeostasis: A0A0E0C9U8, A0A0E0CBI6, A0A0E0CYE4, A0A0E0D631, A0A0E0DNV6, A0A0E0DSQ5, A0A0E0EPV2
Haemolysin-III related, and CNNM, transmembrane domain: A0A0E0BWF0, A0A0E0E492, A0A0E0EPF6, A0A0E0F4A0, A0A0E0FCH2
Mostly uncharacterized, incl. Ricin B, lectin domain, and Protein kinase C conserved region 1 (C1) domains (Cysteine-rich domains): A0A0E0BWK6, A0A0E0CQR9, A0A0E0CSY7, A0A0E0D8F4, A0A0E0D8S2, A0A0E0DEA3, A0A0E0DF96, A0A0E0DHC5, A0A0E0DJR4, A0A0E0DWN4, A0A0E0EYN2, A0A0E0EZY3, A0A0E0FDE8
Mixed, incl. Munc13 homology 1, and Early nodulin 93 ENOD93 protein: A0A0E0BWK6, A0A0E0DEA3, A0A0E0DHC5, A0A0E0DWN4, A0A0E0EZY3
Mixed, incl. Ricin B, lectin domain, and Phloem protein 2: A0A0E0CQR9, A0A0E0CSY7, A0A0E0D8F4, A0A0E0D8S2, A0A0E0DF96
Mixed, incl. Phosphate ion transport, and SPX domain: A0A0E0BVY2, A0A0E0BWL0, A0A0E0C400, A0A0E0C8F2, A0A0E0CDC7, A0A0E0CES9, A0A0E0CMR5, A0A0E0CSC8, A0A0E0CSC9, A0A0E0CSV4, A0A0E0CUW0, A0A0E0CV90, A0A0E0CV91, A0A0E0CZY8, A0A0E0D1Y0, A0A0E0D3Z5, A0A0E0D6N5, A0A0E0D908, A0A0E0DAZ1, A0A0E0DB09, A0A0E0DB10, A0A0E0DG74, A0A0E0DGU4, A0A0E0DI31, A0A0E0DQ01, A0A0E0DT65, A0A0E0DT70, A0A0E0DYY5, A0A0E0DZJ7, A0A0E0E257, A0A0E0E3M7, A0A0E0E9A1, A0A0E0EAN7, A0A0E0ECB6, A0A0E0EEB5, A0A0E0EHG9, A0A0E0EMD9, A0A0E0EP53, A0A0E0EQY0, A0A0E0ETE8, A0A0E0ETY8, A0A0E0EUX0, A0A0E0EV61, A0A0E0EV72, A0A0E0EXA9, A0A0E0EYE0, A0A0E0EYE1, A0A0E0F3B4, A0A0E0F3B6, A0A0E0F3B8, A0A0E0F4C6, A0A0E0F892, A0A0E0FCL3, A0A0E0FE48, A0A0E0FEL5
Mixed, incl. Phosphate ion transport, and SPX domain: A0A0E0BVY2, A0A0E0BWL0, A0A0E0C8F2, A0A0E0CES9, A0A0E0CMR5, A0A0E0CSC8, A0A0E0CSC9, A0A0E0CSV4, A0A0E0CUW0, A0A0E0CV90, A0A0E0CV91, A0A0E0CZY8, A0A0E0D1Y0, A0A0E0D3Z5, A0A0E0D6N5, A0A0E0D908, A0A0E0DAZ1, A0A0E0DB09, A0A0E0DB10, A0A0E0DGU4, A0A0E0DQ01, A0A0E0DT65, A0A0E0DT70, A0A0E0DYY5, A0A0E0DZJ7, A0A0E0E257, A0A0E0E3M7, A0A0E0E9A1, A0A0E0EAN7, A0A0E0ECB6, A0A0E0EEB5, A0A0E0EHG9, A0A0E0EMD9, A0A0E0EP53, A0A0E0EQY0, A0A0E0ETE8, A0A0E0ETY8, A0A0E0EV72, A0A0E0EXA9, A0A0E0EYE0, A0A0E0EYE1, A0A0E0F3B4, A0A0E0F3B6, A0A0E0F3B8, A0A0E0F4C6, A0A0E0FCL3
Mixed, incl. Phosphate ion transport, and SPX domain: A0A0E0BWL0, A0A0E0CES9, A0A0E0CMR5, A0A0E0CSC8, A0A0E0CSC9, A0A0E0CSV4, A0A0E0CUW0, A0A0E0CV90, A0A0E0CV91, A0A0E0CZY8, A0A0E0D1Y0, A0A0E0D3Z5, A0A0E0D6N5, A0A0E0D908, A0A0E0DAZ1, A0A0E0DB09, A0A0E0DB10, A0A0E0DGU4, A0A0E0DQ01, A0A0E0DT65, A0A0E0DT70, A0A0E0E257, A0A0E0E3M7, A0A0E0E9A1, A0A0E0EAN7, A0A0E0ECB6, A0A0E0EEB5, A0A0E0EHG9, A0A0E0EMD9, A0A0E0EP53, A0A0E0EQY0, A0A0E0ETE8, A0A0E0ETY8, A0A0E0EXA9, A0A0E0EYE0, A0A0E0F3B4, A0A0E0F3B6, A0A0E0F3B8, A0A0E0F4C6, A0A0E0FCL3
Mixed, incl. Inorganic phosphate transmembrane transporter activity, and SPX domain: A0A0E0BWL0, A0A0E0CES9, A0A0E0CMR5, A0A0E0CUW0, A0A0E0CV90, A0A0E0CV91, A0A0E0CZY8, A0A0E0D1Y0, A0A0E0D6N5, A0A0E0D908, A0A0E0DAZ1, A0A0E0DB09, A0A0E0DB10, A0A0E0DGU4, A0A0E0DQ01, A0A0E0DT65, A0A0E0DT70, A0A0E0E3M7, A0A0E0E9A1, A0A0E0EAN7, A0A0E0ECB6, A0A0E0EEB5, A0A0E0EHG9, A0A0E0EMD9, A0A0E0EP53, A0A0E0EQY0, A0A0E0ETE8, A0A0E0ETY8, A0A0E0EXA9, A0A0E0EYE0, A0A0E0F3B4, A0A0E0F3B8, A0A0E0F4C6, A0A0E0FCL3
Mixed, incl. SPX domain, and Cyclin PHO80-like: A0A0E0BWL0, A0A0E0CES9, A0A0E0CZY8, A0A0E0D1Y0, A0A0E0D6N5, A0A0E0D908, A0A0E0DAZ1, A0A0E0DGU4, A0A0E0DQ01, A0A0E0DT65, A0A0E0DT70, A0A0E0E3M7, A0A0E0E9A1, A0A0E0EAN7, A0A0E0ECB6, A0A0E0EEB5, A0A0E0EQY0, A0A0E0ETY8, A0A0E0EXA9, A0A0E0EYE0, A0A0E0F4C6
Mixed, incl. Cyclin PHO80-like, and SPX domain-containing protein: A0A0E0BWL0, A0A0E0CES9, A0A0E0CZY8, A0A0E0D1Y0, A0A0E0D6N5, A0A0E0D908, A0A0E0DGU4, A0A0E0DQ01, A0A0E0DT65, A0A0E0DT70, A0A0E0E9A1, A0A0E0EAN7, A0A0E0EEB5, A0A0E0EQY0, A0A0E0ETY8, A0A0E0EXA9
Cyclin PHO80-like, and Glycerophospholipid catabolism: A0A0E0BWL0, A0A0E0DGU4, A0A0E0DT65, A0A0E0DT70, A0A0E0E9A1, A0A0E0EQY0
SPX domain-containing protein, and Cyclin: A0A0E0CZY8, A0A0E0D1Y0, A0A0E0D6N5, A0A0E0D908, A0A0E0EAN7, A0A0E0EXA9
Inorganic phosphate transmembrane transporter activity, and Solute carrier family 13: A0A0E0CMR5, A0A0E0CUW0, A0A0E0CV90, A0A0E0CV91, A0A0E0DB09, A0A0E0DB10, A0A0E0EHG9, A0A0E0EMD9, A0A0E0EP53, A0A0E0ETE8, A0A0E0F3B4, A0A0E0F3B8, A0A0E0FCL3
Solute carrier family 13, and Phosphate permease: A0A0E0CMR5, A0A0E0CV90, A0A0E0EHG9, A0A0E0EMD9, A0A0E0EP53, A0A0E0ETE8, A0A0E0F3B4, A0A0E0FCL3
Mixed, incl. Amino acid permease, and Nicotinate transport: A0A0E0C400, A0A0E0DI31, A0A0E0EV61, A0A0E0F892, A0A0E0FE48
Mostly uncharacterized, incl. Nuclear control of ATP synthase 2, and Hobbit: A0A0E0C0E2, A0A0E0C3S9, A0A0E0C3T4, A0A0E0C9Y9, A0A0E0CFG6, A0A0E0CH83, A0A0E0CIM6, A0A0E0CK87, A0A0E0CR73, A0A0E0CXE5, A0A0E0CZ02, A0A0E0D0N8, A0A0E0D0Q3, A0A0E0D0Z8, A0A0E0D100, A0A0E0D1P8, A0A0E0D4L1, A0A0E0D6M7, A0A0E0D7X1, A0A0E0DDE2, A0A0E0DHU9, A0A0E0DLM8, A0A0E0DRR7, A0A0E0DY05, A0A0E0DZU6, A0A0E0E3G3, A0A0E0E3W4, A0A0E0E632, A0A0E0E8B9, A0A0E0E8Z3, A0A0E0EAH5, A0A0E0EGN3, A0A0E0ETV5, A0A0E0EXZ9, A0A0E0EZA4, A0A0E0F190, A0A0E0F1B4, A0A0E0F718, A0A0E0FBN2, A0A0E0FE86, A0A0E0FE88
Mostly uncharacterized, incl. Nuclear control of ATP synthase 2, and Hobbit: A0A0E0C0E2, A0A0E0C3T4, A0A0E0C9Y9, A0A0E0CFG6, A0A0E0CH83, A0A0E0CIM6, A0A0E0CK87, A0A0E0CR73, A0A0E0CXE5, A0A0E0CZ02, A0A0E0D0N8, A0A0E0D0Q3, A0A0E0D0Z8, A0A0E0D100, A0A0E0D1P8, A0A0E0D4L1, A0A0E0D6M7, A0A0E0D7X1, A0A0E0DHU9, A0A0E0DLM8, A0A0E0DRR7, A0A0E0DY05, A0A0E0DZU6, A0A0E0E3G3, A0A0E0E3W4, A0A0E0E632, A0A0E0E8B9, A0A0E0E8Z3, A0A0E0EAH5, A0A0E0EGN3, A0A0E0ETV5, A0A0E0EXZ9, A0A0E0FBN2
Mostly uncharacterized, incl. Nuclear control of ATP synthase 2, and Hobbit: A0A0E0C3T4, A0A0E0C9Y9, A0A0E0CFG6, A0A0E0CIM6, A0A0E0CK87, A0A0E0CR73, A0A0E0CXE5, A0A0E0CZ02, A0A0E0D0N8, A0A0E0D0Q3, A0A0E0D0Z8, A0A0E0D100, A0A0E0D4L1, A0A0E0D6M7, A0A0E0D7X1, A0A0E0DHU9, A0A0E0DLM8, A0A0E0DRR7, A0A0E0DY05, A0A0E0DZU6, A0A0E0E3G3, A0A0E0E632, A0A0E0E8B9, A0A0E0EAH5, A0A0E0EGN3, A0A0E0ETV5, A0A0E0EXZ9, A0A0E0FBN2
Mixed, incl. Nuclear control of ATP synthase 2, and Dynamin central region: A0A0E0C3T4, A0A0E0C9Y9, A0A0E0CK87, A0A0E0CR73, A0A0E0CXE5, A0A0E0CZ02, A0A0E0D0N8, A0A0E0D0Q3, A0A0E0D0Z8, A0A0E0D100, A0A0E0D6M7, A0A0E0D7X1, A0A0E0DLM8, A0A0E0DZU6, A0A0E0E3G3, A0A0E0E632, A0A0E0EAH5, A0A0E0EGN3, A0A0E0EXZ9
Mixed, incl. Hobbit, and GTPase activation: A0A0E0C9Y9, A0A0E0CK87, A0A0E0D0Q3, A0A0E0D100, A0A0E0DLM8, A0A0E0E3G3, A0A0E0EAH5, A0A0E0EGN3
Dynamin central region, and Protein localization to cell cortex: A0A0E0CR73, A0A0E0CXE5, A0A0E0D7X1, A0A0E0DZU6, A0A0E0E632
